Target: TPD52L1
Organism: Homo sapiens
Evidence: text mining, prediction, high-throughput screens or automatic expansion of pathway diagrams; not curated as such by hand
Identifier: Q16890
Protein name: Tumor protein D53

Text-mined or predicted regulation:
- AR (Androgen receptor) regulates transcription of TPD52L1 [HTRIdb, ReMap, DoRothEA confidence D; PMID 20610535]
- Transcription factors without a cited paper, each regulates transcription of TPD52L1: ADNP, ATF3, ATF7, BACH1, CEBPB, CEBPG, CREB1, CREB3, DUX4, ESRRA, FOSL1, FOXM1, GRHL2, HES1, HMBOX1, HOXB13, HOXB7, IKZF1, IRF9, JUN, JUND, MAFF, MAFG, MNT, NCOA1, NFE2, NFE2L1, NR2F2, NR3C1, NR5A2, PBX2, PGR, RUNX2, SETDB1, SOX6, STAT3, TCF7L2, TEAD4, TFAP2A, ZEB2, ZNF217, ZNF24, ZNF750 [ReMap, DoRothEA confidence D]; CEBPA, ETS1, HNF4A, STAT1, TAL1 [PAZAR, DoRothEA confidence D]; CTCF [ENCODE-proximal, HOCOMOCO, PAZAR, DoRothEA confidence C]; EP300, SPI1 [ENCODE-distal]; FOS, FOXA1, GATA2, GATA3, TFAP2C [PAZAR, ReMap, DoRothEA confidence B]; NFE2L2 [HOCOMOCO, ReMap, DoRothEA confidence C]; ZNF143 [JASPAR, ReMap, DoRothEA confidence C]